# Histidine metabolism - Pseudomonas cimarronensis MAC6
KEGG pathway pcim00340
Organism: Pseudomonas cimarronensis MAC6 (Prokaryotes > Bacteria > other Gammaproteobacteria > Pseudomonadales)
Projected from a reference pathway through KEGG orthologs, so not all of it need apply to this organism.
Only part of this genome's gene assignments is listed here.
Class: Metabolism > Amino acid metabolism

Reactions:
- 3-(Imidazol-4-yl)-2-oxopropyl phosphate <=> L-Histidinol phosphate. L-Histidinol phosphate + 2-Oxoglutarate <=> 3-(Imidazol-4-yl)-2-oxopropyl phosphate + L-Glutamate (R03243, EC 2.6.1.9). Catalysed by histidinol-phosphate aminotransferase: hisC (ACOCLD_09390), hisC (ACOCLD_18665).
- L-Histidinol => L-Histidinal. L-Histidinol + NAD+ <=> L-Histidinal + NADH + H+ (R03012, EC 1.1.1.23). Catalysed by histidinol dehydrogenase: hisD (ACOCLD_18670).
- L-Histidinal => L-Histidine. L-Histidinal + H2O + NAD+ <=> L-Histidine + NADH + H+ (R01163, EC 1.1.1.23). Catalysed by histidinol dehydrogenase: hisD.
- L-Histidine => Urocanate. L-Histidine <=> Urocanate + Ammonia (R01168, EC 4.3.1.3). Catalysed by histidine ammonia-lyase: hutH (ACOCLD_00490).
- Urocanate => 4-Imidazolone-5-propanoate. 4-Imidazolone-5-propanoate <=> Urocanate + H2O (R02914, EC 4.2.1.49). Catalysed by urocanate hydratase: hutU (ACOCLD_00495).
- L-Glutamate + L-Cysteine => gamma-L-Glutamyl-L-cysteine. ATP + L-Glutamate + L-Cysteine <=> ADP + Orthophosphate + gamma-L-Glutamyl-L-cysteine (R00894, EC 6.3.2.2). Catalysed by glutamate---cysteine ligase: gshA (ACOCLD_04075).

Modules complete in this genome:
- Histidine biosynthesis, PRPP => histidine (M00026)
